Organism: Escherichia coli (strain MS 21-1)
Category: Metabolite Pathway / Metabolic
Propagated by homology from SMP0000983

## Description
The glyoxylate cycle starts with the interaction of Acetyl-Coa with a water molecule and Oxalacetic acid interact through a Citrate synthase resulting in a release of a coenzyme a and citric acid. The citric acid gets dehydrated through a citrate hydro-lyase resulting in the release of a water molecule and cis-Aconitic acid. The cis-Aconitic acid is then hydrated in an reversible reaction through an aconitate hydratase resulting in an Isocitric acid. The isocitric acid then interacts in a reversible reaction through isocitrate lyase resulting in the release of a succinic acid and a glyoxylic acid. The glyoxylic acid then reacts in a reversible reaction with an acetyl-coa, and a water molecule in a reversible reaction, resulting in a release of a coenzyme A, a hydrogen ion and an L-malic acid. The L-malic acid interacts in a reversible reaction through a NAD driven malate dehydrogenase resulting in the release of NADH, a hydrogen ion and an Oxalacetic acid.

## Reactions among these elements
1. Oxalacetic acid => Citric acid
2. cis-Aconitic acid => trans-Aconitic acid

## Genes in the diagram
rspA

## Compounds and other labels in the diagram
Acetyl-CoA; cis-Aconitic acid; Citric acid; Coenzyme A; Glyoxylic acid; Hydrogen Ion; Hydroxypropanedioic acid; Isocitric acid; L-Malic acid; NAD; NADH; Oxalacetic acid; Succinic acid; trans-Aconitic acid; Water

Pathway: Secondary Metabolites: Glyoxylate Cycle (SMP0443351)